Vitamin E biosynthesis

Organism: Dioscorea rotundata
Source: Plant Reactome R-DRO-1119287; GO: vitamin E biosynthetic process (GO:0010189)

Inferred computationally, by protein orthology, from the curated rice pathway; names of forms and residue numbers follow that pathway's proteins.

Part of: Cofactor biosyntheses

Steps (the source gives no order):

(1) Conversion of HPP to HGTA
Reaction: HPP + O2 → CO2 + HGTA
Location: cytosol
Catalyst: LOC120250371, 4-hydroxyphenylpyruvate dioxygenase activity (EC 1.13.11.27)
Where:
  HPP = 3-(4-hydroxyphenyl)pyruvate
  HGTA = homogentisate
Follows, from another pathway: Tyrosine aminotransferase (in tyrosine degradation I)
Leads on, in another pathway, to: Homogentisate 1,2-dioxygenase (in tyrosine degradation I)

(2) Conversion of MPBQ to DMPBQ
Reaction: 2-methyl-6-phytyl-1,4-benzoquinone + AdoMet → 2,3-dimethyl-6-phytyl-1,4-benzoquinone + AdoHcy
Location: chloroplast stroma
Catalyst: LOC120277260 [chloroplast inner membrane], methyltransferase activity (EC 2.1.1)
Where:
  2-methyl-6-phytyl-1,4-benzoquinone = (R,R)-2-methyl-6-phytylhydroquinone
  AdoMet = S-adenosyl-L-methionine zwitterion
  2,3-dimethyl-6-phytyl-1,4-benzoquinone = (R,R)-2,3-dimethyl-6-phytylhydroquinone
  AdoHcy = S-adenosyl-L-homocysteine zwitterion

(3) Conversion of gamma-tocopherol to alpha-tocopherol
Reaction: AdoMet + gamma-tocopherol → AdoHcy + alpha-tocopherol
Location: chloroplast stroma
Where:
  alpha-tocopherol = (R,R,R)-alpha-tocopherol

(4) Conversion of delta-tocopherol to beta-tocopherol
Reaction: delta-tocopherol + AdoMet → beta-tocopherol + AdoHcy
Location: chloroplast stroma
Catalyst: LOC120258398, tocopherol C-methyltransferase activity (EC 2.1.1.95)

Members (3): LOC120250371, LOC120258398, LOC120277260